Siroheme biosynthesis in Caballeronia humi

Class: Porphyrin-containing compound metabolism. Proteins placed by automatic annotation (unreviewed entries).

Other members. Genes: AWB65_00153 (A0A158ESA8), AWB65_00858 (A0A158FFM4), AWB65_03509 (A0A158HMC1)
